L-proline biosynthesis in Pedobacter yonginensis

Class: Amino-acid biosynthesis. Proteins placed by automatic annotation (unreviewed entries).

Sub-pathway: L-glutamate 5-semialdehyde from L-glutamate
Step 1 of 2: glutamate 5-kinase (EC 2.7.2.11). Genes: proB (DHW03_10330, A0A317ENF9)
  L-glutamate + ATP = L-glutamyl 5-phosphate + ADP [RHEA:14877]
Step 2 of 2: glutamate-5-semialdehyde dehydrogenase (EC 1.2.1.41). Genes: proA (DHW03_10335, A0A317ERQ6)
  L-glutamate 5-semialdehyde + phosphate + NADP(+) = L-glutamyl 5-phosphate + NADPH + H(+) [RHEA:19541]

Sub-pathway: L-proline from L-glutamate 5-semialdehyde
Step 1 of 1: pyrroline-5-carboxylate reductase (EC 1.5.1.2). Genes: proC (DHW03_08485, A0A317ENY3)
  L-proline + NADP(+) = (S)-1-pyrroline-5-carboxylate + NADPH + 2 H(+) [RHEA:14109]
  L-proline + NAD(+) = (S)-1-pyrroline-5-carboxylate + NADH + 2 H(+) [RHEA:14105]
